Hormone signaling - Megalobrama amblycephala (Wuchang bream)
KEGG pathway mamb04081
Organism: Megalobrama amblycephala (Wuchang bream) (Eukaryotes > Animals > Fishes > Cypriniformes)
Genes are placed on KEGG's reference pathway by orthology. The organism may not use every step.
Class: Environmental Information Processing > Signaling molecules and interaction

## Interactions and regulation (reference wiring, genes placed by orthology)
- Key: -> activation, -| inhibition, => induced expression, =| repressed expression, --- binding, -+- dissociation, ..> indirect effect, -/- lost interaction, ... state change.
- trh -> trhra group (trhra, trhr2, trhrb, 125279999 [TRHR])
- trhra group -> gnaq group (gnaq, gna11b, gna11a, gna14, gna14a, gnb1b, gnb1a, gnb2, gnb3a, gnb3b, gnb4b, gnb5a, gnb5b, gng2, gng3, gng5, gng7, gng8, gng10, gng12a, gng14, gng12b, gng13b, gng13a, gngt1, gngt2b, gngt2a, 125263824 [GNA15], 125276473 [GNG4], si:dkey-204f11.64, si:ch211-286b5.5)
- gnaq group -> plcb3 group (plcb3, plcb2, plcb4a, plcb1l, plcb4b, 125269307 [PLCB])
- nppa -> npr1b/npr1a; npr3
- npr1b/npr1a -> 3',5'-Cyclic GMP
- 3',5'-Cyclic GMP -> prkg1b group (prkg1b, prkg1a, prkg2, prkg3, 125276687 [PRKG2])
- npr3 -> gnai1 group (gnai1, gnaia, gnai2a, gnai2b, gnai3, gnao1a, gnao1b, gnb1b, gnb1a, gnb2, gnb3a, gnb3b, gnb4b, gnb5a, gnb5b, gng2, gng3, gng5, gng7, gng8, gng10, gng12a, gng14, gng12b, gng13b, gng13a, gngt1, gngt2b, gngt2a, 125276473 [GNG4], si:dkey-204f11.64, si:ch211-286b5.5)
- gnai1 group -| adcy1b group (adcy1b, adcy1a, adcy2a, adcy2b, adcy3a, adcy5, adcy6a, adcy6b, adcy7, adcy8, adcy9b, adcy9a, 125278498 [ADCY3], 125264290 [ADCY4], si:ch211-132f19.7, si:dkey-206f10.1)
- adcy1b group -> 3',5'-Cyclic AMP
- 3',5'-Cyclic AMP -> prkacbb group (prkacbb, prkacaa, prkacba, prkacab)
- Urodilatin -> npr3; npr1b/npr1a
- ghrh -> ghrhrl
- ghrhrl -> gnas group (gnas, gnb1b, gnb1a, gnb2, gnb3a, gnb3b, gnb4b, gnb5a, gnb5b, gng2, gng3, gng5, gng7, gng8, gng10, gng12a, gng14, gng12b, gng13b, gng13a, gngt1, gngt2b, gngt2a, 125276473 [GNG4], si:dkey-204f11.64, si:ch211-286b5.5)
- gnas group -> adcy1b group
- sst1.2/sst1.1/sst5 -> sstr1b group (sstr1b, sstr1a, sstr2a, sstr2b, sst3b, sstr3a, sstr5, 125255091 [SSTR2])
- sstr1b group -> gnai1 group
- gnrh2/gnrh3 -> gnrhr3 group (gnrhr3, gnrhr4, gnrhr2, gnrhr1)
- gnrhr3 group -> gnaq group; gnas group
- crha group (crha, crhb, ucn1, ucn3l) -> crhr1/crhr2
- crhr1/crhr2 -> gnaq group; gnai1 group; gnas group
- nppcl2 group (nppcl2, nppc, nppal, 125251555 [NPPC]) -> npr2/125252665 [NPR2]/125260715 [NPR2]; npr3
- npr2/125252665 [NPR2]/125260715 [NPR2] -> 3',5'-Cyclic GMP
- L-Noradrenaline/L-Adrenaline -> adra1ab group (adra1ab, adra1aa, adra1ba, adra1bb, adra1d); adra2a group (adra2a, adra2b, adra2db, adra2da, adra2c, 125262361 [ADRA2B]); adrb1 group (adrb1, adrb2b, adrb2a, adrb3b, adrb3a)
- adrb1 group -> gnas group; gnai1 group
- adra2a group -> gnai1 group
- adra1ab group -> gnaq group
- hcrt -> hcrtr2
- hcrtr2 -> gnaq group; gnas group
- prlh2/prlh -> prlhr2b group (prlhr2b, prlh2r, prlhr2a, si:dkey-202l22.3)
- prlhr2b group -> gnaq group; gnai1 group
- agt -> agtr1a/agtr1b; agtr2
- agtr2 -> gnai1 group
- gnai1 group -> nos1
- agtr1a/agtr1b -> gnaq group
- hamp -| slc40a1/si:ch211-254p10.2
- Dopamine -> drd1b group (drd1b, drd1a, drd6b, drd7, drd5a, 125268737 [DRD5], 125271455 [DRD5]); drd2l group (drd2l, drd2a, drd2b, drd3, drd4-rs, drd4a, drd4b); the complex of drd1b/drd1a + drd2l/drd2a/drd2b
- drd2l group -> gnai1 group
- drd1b group -> gnas group
- drd1b/drd1a -> gnaq group
- drd1b/drd1a --- drd2l/drd2a/drd2b
- pmch -> mchr1b group (mchr1b, mchr1a, mchr2a, mchr2b)
- mchr1b group -> gnaq group; gnai1 group
- oxt/125279436 [OXT] -> oxtrb/oxtra
- oxtrb/oxtra -> gnaq group
- avp -> avpr1ab/avpr1aa; avpr2l group (avpr2l, avpr2ab, avpr2aa, avpr2b.1)
- avpr2l group -> gnaq group
- avpr1ab/avpr1aa -> gnas group
- igf1/igf2b/igf2a -> igf1ra/igf1rb
- igf1ra/igf1rb -> irs1 group (irs1, irs4a, irs4b, irs2b, irs2a)
- irs1 group -> pik3cb group (pik3cb, pik3ca, pik3cd, pik3r3a, pik3r2, pik3r1, pik3r3b, zgc:158659)
- insb/ins/125277562 [INS] -> insra/insrb
- insra/insrb -> irs1 group
- gcga/gcgb -> gcgra/gcgrb
- gcgra/gcgrb -> gnas group; gnaq group
- pdyn -> oprd1b group (oprd1b, oprd1a, oprk1, oprm1, oprl1, 125260606 [OPRL1])
- oprd1b group -> gnaq group; gnai1 group
- tshba/cga/125260140 [TSHB] -> tshr
- tshr -> gnas group; gnaq group
- smtla/gh1 -> ghrb/ghra
- ghrb/ghra -> jak2a/jak2b
- jak2a/jak2b -> stat5b/stat5a
- beta-Endorphin -> oprd1b group
- 125245552 [IAPP] -> calcr group (calcr, ramp1, ramp2, 125257636 [RAMP1], 125252600 [RAMP3])
- calcr group -> gnas group
- epob/epoa -> epor
- epor -> jak2a/jak2b
- ghrl -> ghsra/ghsrb/125260840 [GHSR]
- ghsra/ghsrb/125260840 [GHSR] -> gnas group; gnaq group
- fshb/cga -> fshr
- fshr -> gnas group
- 3',5'-Cyclic AMP -> rapgef3/rapgef4a/rapgef4b
- lhb/cga -> lhcgr
- lhcgr -> gnas group; gnaq group
- alpha-Melanotropin/beta-Melanotropin/gamma-Melanotropin -> mc1r group (mc1r, mc2r, mc3r, mc4r, mc5rb, mc5ra)
- mc1r group -> gnas group; gnai1 group; gnaq group
- Corticotropin -> mc1r group
- 125257132 [GUCA2]/si:ch211-220m17.5 -> gucy2cb/gucy2ca
- gucy2cb/gucy2ca -> 3',5'-Cyclic GMP
- ccka/cckb -> cckar/cckbrb/cckbra
- cckar/cckbrb/cckbra -> gnaq group; gna12a group (gna12a, gna13a, gna13b, gnb1b, gnb1a, gnb2, gnb3a, gnb3b, gnb4b, gnb5a, gnb5b, gng2, gng3, gng5, gng7, gng8, gng10, gng12a, gng14, gng12b, gng13b, gng13a, gngt1, gngt2b, gngt2a, 125276473 [GNG4], si:dkey-204f11.64, si:ch211-286b5.5)
- gna12a group -> rhoac group (rhoac, rhoca, rhocb, rhoab, rhoaa, 125263141 [RHOA])
- gipr -> gnas group
- prl2 -> prlra
- prlra -> jak2a/jak2b
- jak2a/jak2b -> stat3/stat5b/stat5a
- Triiodothyronine -> thrab/thraa/thrb
- vipb/125276430 [VIP] -> vipr1a group (vipr1a, ghrhra, ghrhr2, vipr1b, ghrhrb, vipr2)
- vipr1a group -> gnas group; gnai1 group; gnaq group
- calca/125247289 [CALC] -> calcr
- calcr -> gnas group; gnai1 group; gnaq group
- Triiodothyronine -> itgav/itgb3b/itgb3a
- itgav/itgb3b/itgb3a -> plcb3 group; src
- Thyroxine -> itgav/itgb3b/itgb3a
- Calcitonin gene-related peptide 1/Calcitonin gene-related peptide 2 -> calcr
- Estradiol-17beta -> esr1/esr2b/esr2a; gper1/125258053 [GPER1]
- gper1/125258053 [GPER1] -> gnas group
- esr1/esr2b/esr2a -> src
- src -> pik3cb group
- smad1/smad5/smad9 -> smad10b group (smad10b, smad4a, smad4b, smad10a)
- pth1a/pth1b -> pth1r/pth3r
- pth1r/pth3r -> gnaq group; gnas group
- pthlha/pthlhb/pth4 -> pth1r/pth3r
- adipoqb/adipoqa -> adipor2/adipor1a/adipor1b
- adipor2/adipor1a/adipor1b -> appl1
- appl1 -> stk11
- lepb/lepa -> lepr
- lepr -> jak2a/jak2b
- thpo -> mpl
- mpl -> jak2a/jak2b

## Genes
- pik3cb (125248809): phosphatidylinositol 4,5-bisphosphate 3-kinase catalytic subunit beta isoform isoform X1 [K00922; EC 2.7.1.153]
- pik3ca (125256148): phosphatidylinositol 4,5-bisphosphate 3-kinase catalytic subunit alpha isoform [K00922; EC 2.7.1.153]
- zgc:158659 (125259868): phosphatidylinositol 4,5-bisphosphate 3-kinase catalytic subunit alpha isoform [K00922; EC 2.7.1.153]
- pik3cd (125259888): phosphatidylinositol 4,5-bisphosphate 3-kinase catalytic subunit delta isoform [K00922; EC 2.7.1.153]
- dio1 (125279278): type I iodothyronine deiodinase [K01562; EC 1.21.99.4]
- pik3r3a (125250270): phosphoinositide-3-kinase, regulatory subunit 3a (gamma) [K02649]
- pik3r2 (125250735): phosphatidylinositol 3-kinase regulatory subunit beta [K02649]
- pik3r1 (125267879): phosphatidylinositol 3-kinase regulatory subunit alpha isoform X1 [K02649]
- pik3r3b (125273996): phosphoinositide-3-kinase, regulatory subunit 3b (gamma) isoform X1 [K02649]
- adra1ab (125257075): alpha-1A adrenergic receptor [K04135]
- adra1aa (125279506): adrenoceptor alpha 1Aa [K04135]
- adra1ba (125252656): alpha-1A adrenergic receptor [K04136]
- adra1bb (125259402): adrenoceptor alpha 1Bb [K04136]
- adra1d (125272051): alpha-1D adrenergic receptor [K04137]
- adra2a (125253583): alpha-2A adrenergic receptor [K04138]
- 125262361: alpha-2B adrenergic receptor [K04139]
- adra2b (125280151): alpha-2B adrenergic receptor [K04139]
- adra2db (125253425): alpha-2Db adrenergic receptor [K04140]
- adra2da (125266875): alpha-2Da adrenergic receptor [K04140]
- adra2c (125272157): alpha-2C adrenergic receptor [K04140]
- adrb1 (125255369): beta-1 adrenergic receptor [K04141]
- adrb2b (125252981): adrenoceptor beta 2, surface b isoform X1 [K04142]
- adrb2a (125259386): adrenoceptor beta 2, surface a [K04142]
- adrb3b (125262314): adrenoceptor beta 3b [K04143]
- adrb3a (125279494): adrenoceptor beta 3a [K04143]
- drd1b (125253333): dopamine receptor D1b [K04144]
- drd1a (125259412): D(1) dopamine receptor [K04144]
- drd2l (125243979): dopamine receptor D2 like isoform X1 [K04145]
- drd2a (125249421): dopamine receptor D2a [K04145]
- drd2b (125267954): dopamine receptor D2b [K04145]
- drd3 (125258403): D(3) dopamine receptor [K04146]
- drd4-rs (125245979): dopamine receptor D4 related sequence [K04147]
- drd4a (125247823): dopamine receptor D4a isoform X1 [K04147]
- drd4b (125265821): dopamine receptor D4b isoform X1 [K04147]
- agtr1a (125250148): LOW QUALITY PROTEIN: type-1B angiotensin II receptor [K04166]
- agtr1b (125258030): type-1 angiotensin II receptor A [K04166]
- agtr2 (125266589): type-2 angiotensin II receptor [K04167]
- cckar (125265178): cholecystokinin receptor type A [K04194]
- cckbrb (125269988): cholecystokinin receptor isoform X1 [K04194]
- cckbra (125272329): cholecystokinin receptor-like [K04194]
- mc1r (125261110): melanocyte-stimulating hormone receptor [K04199]
- mc2r (125243927): adrenocorticotropic hormone receptor [K04200]
- mc3r (125280659): melanocortin receptor 3 [K04201]
- mc4r (125251564): melanocortin receptor 4 [K04202]
- mc5rb (125243926): melanocortin 5b receptor [K04203]
- mc5ra (125275200): melanocortin 5a receptor [K04203]
- oprd1b (125243029): opioid receptor, delta 1b isoform X1 [K04213]
- oprd1a (125275229): opioid receptor, delta 1a [K04213]
- oprk1 (125251603): kappa-type opioid receptor [K04214]
- oprm1 (125276867): mu-type opioid receptor [K04215]
- oprl1 (125259972): nociceptin receptor [K04216]
- 125260606: delta-type opioid receptor isoform X1 [K04216]
- sstr1b (125265459): somatostatin receptor type 1 [K04217]
- sstr1a (125268210): somatostatin receptor type 1 [K04217]
- 125255091: somatostatin receptor type 2 [K04218]
- sstr2a (125255295): LOW QUALITY PROTEIN: somatostatin receptor type 2 [K04218]
- sstr2b (125265650): somatostatin receptor type 2 [K04218]
- sst3b (125274422): somatostatin receptor type 5 [K04219]
- sstr3a (125276101): somatostatin receptor type 5 [K04219]
- sstr5 (125259340): somatostatin receptor type 5 [K04221]
- sstr5 (125271766): somatostatin receptor type 5 isoform X1 [K04221]
- avpr1ab (125246073): arginine vasopressin receptor 1Ab [K04226]
- avpr1aa (125246861): arginine vasopressin receptor 1Aa [K04226]
- avpr2l (125244959): arginine vasopressin receptor 2, like [K04228]
- avpr2ab (125260034): vasopressin V2 receptor [K04228]
- avpr2aa (125260381): vasopressin V2 receptor [K04228]
- avpr2b.1 (125273453): oxytocin receptor [K04228]
- oxtrb (125273497): oxytocin receptor b [K04229]
- oxtra (125273827): oxytocin receptor [K04229]
- hcrtr2 (125277499): LOW QUALITY PROTEIN: orexin receptor type 2 [K04239]
- 125258053: G-protein coupled estrogen receptor 1-like [K04246]
- gper1 (125270260): G-protein coupled estrogen receptor 1 [K04246]
- fshr (125255779): follicle-stimulating hormone receptor [K04247]
- lhcgr (125276435): lutropin-choriogonadotropic hormone receptor [K04248]
- tshr (125261047): thyrotropin receptor isoform X1 [K04249]
- gnrhr3 (125244043): gonadotropin releasing hormone receptor 3 [K04280]
- gnrhr4 (125254742): gonadotropin releasing hormone receptor 4 [K04280]
- gnrhr2 (125265086): gonadotropin releasing hormone receptor 2 [K04280]
- gnrhr1 (125275001): gonadotropin releasing hormone receptor 1 [K04280]
- trhra (125244053): thyrotropin-releasing hormone receptor [K04282]
- trhr2 (125254721): thyrotropin releasing hormone receptor 2 [K04282]
- trhrb (125275454): thyrotropin-releasing hormone receptor b [K04282]
- 125279999: thyrotropin-releasing hormone receptor [K04282]
- ghsra (125251737): growth hormone secretagogue receptor a [K04284]
- ghsrb (125258386): growth hormone secretagogue receptor type 1 [K04284]
- 125260840: growth hormone secretagogue receptor type 1-like [K04284]
- si:dkey-202l22.3 (125249105): 7 transmembrane receptor domain-containing protein [K04314]
- prlhr2b (125262983): prolactin releasing hormone receptor 2b [K04314]
- prlh2r (125268921): prolactin releasing hormone 2 receptor [K04314]
- prlhr2a (125280542): prolactin releasing hormone receptor 2a [K04314]
- mchr1b (125250062): LOW QUALITY PROTEIN: melanin-concentrating hormone receptor 1 [K04320]
- mchr1a (125273262): melanin-concentrating hormone receptor 1 [K04320]
- prkacbb (125251891): protein kinase, cAMP-dependent, catalytic, beta b [K04345; EC 2.7.11.11]
- prkacaa (125255428): protein kinase, cAMP-dependent, catalytic, alpha, genome duplicate a isoform X1 [K04345; EC 2.7.11.11]
- prkacba (125256470): protein kinase, cAMP-dependent, catalytic, beta a [K04345; EC 2.7.11.11]
- prkacab (125278182): cAMP-dependent protein kinase catalytic subunit alpha [K04345; EC 2.7.11.11]
- gna12a (125269719): guanine nucleotide-binding protein subunit alpha-12a [K04346]
- gng12a (125251023): guanine nucleotide-binding protein G(I)/G(S)/G(O) subunit gamma-12a [K04347]
- gng14 (125266799): GGL domain-containing protein [K04347]
- gng12b (125273852): guanine nucleotide-binding protein G(I)/G(S)/G(O) subunit gamma-12 [K04347]
- rapgef4a (125269808): rap guanine nucleotide exchange factor 4 isoform X1 [K04351]
- rapgef4b (125274151): rap guanine nucleotide exchange factor 4-like isoform X1 [K04351]
- jak2a (125252489): tyrosine-protein kinase JAK2a [K04447; EC 2.7.10.2]
- jak2b (125267577): tyrosine-protein kinase JAK2 [K04447; EC 2.7.10.2]
- smad10b (125243586): mothers against decapentaplegic homolog 4 [K04501]
- smad4a (125262552): mothers against decapentaplegic homolog 4a isoform X1 [K04501]
- smad4b (125266930): mothers against decapentaplegic homolog 4 [K04501]
- smad10a (125275164): LOW QUALITY PROTEIN: mothers against decapentaplegic homolog 4 [K04501]
- rhoac (125260998): rho-related GTP-binding protein RhoA-C [K04513]
- 125263141: rho-related GTP-binding protein RhoA-B-like [K04513]
- rhoca (125273530): ras homolog family member Ca [K04513]
- rhocb (125279763): rho-related GTP-binding protein RhoA-D [K04513]
- rhoab (125279867): rho-related GTP-binding protein RhoA-B [K04513]
- rhoaa (125280712): rho-related GTP-binding protein RhoA-A [K04513]
- insb (125259323): LOW QUALITY PROTEIN: preproinsulin b [K04526]
- ins (125266058): insulin [K04526]
- 125277562: insulin [K04526]
- insra (125251149): insulin receptor a [K04527; EC 2.7.10.1]
- insrb (125263650): insulin receptor b [K04527; EC 2.7.10.1]
- gnao1a (125254503): guanine nucleotide-binding protein G(o) subunit alpha [K04534]
- gnao1b (125264678): guanine nucleotide-binding protein G(o) subunit alpha [K04534]
- gnb1b (125273620): guanine nucleotide-binding protein G(I)/G(S)/G(T) subunit beta-1 [K04536]
- gnb1a (125280511): guanine nucleotide-binding protein G(I)/G(S)/G(T) subunit beta-1 [K04536]
- gnb2 (125266956): guanine nucleotide-binding protein G(I)/G(S)/G(T) subunit beta-2 [K04537]
- gnb4b (125256242): guanine nucleotide binding protein (G protein), beta polypeptide 4b [K04538]
- gnb5a (125247705): guanine nucleotide-binding protein subunit beta-5 [K04539]
- gnb5b (125253977): guanine nucleotide-binding protein subunit beta-5 [K04539]
- gng3 (125253336): guanine nucleotide-binding protein G(I)/G(S)/G(O) subunit gamma-3 [K04540]
- 125276473: guanine nucleotide-binding protein G(I)/G(S)/G(O) subunit gamma-4 [K04541]
- gng5 (125251777): guanine nucleotide-binding protein G(I)/G(S)/G(O) subunit gamma-5 [K04542]
- si:dkey-204f11.64 (125270948): guanine nucleotide-binding protein G(I)/G(S)/G(O) subunit gamma-5 [K04542]
- si:ch211-286b5.5 (125271722): guanine nucleotide-binding protein G(I)/G(S)/G(O) subunit gamma-5 [K04542]
- gng7 (125250286): guanine nucleotide-binding protein G(I)/G(S)/G(O) subunit gamma-7 [K04543]
- gng8 (125252499): guanine nucleotide-binding protein G(I)/G(S)/G(O) subunit gamma-8 [K04544]
- gng10 (125266227): guanine nucleotide-binding protein G(I)/G(S)/G(O) subunit gamma-10 [K04545]
- gng13b (125271354): guanine nucleotide-binding protein G(I)/G(S)/G(O) subunit gamma-13 [K04547]
- gng13a (125272727): guanine nucleotide-binding protein G(I)/G(S)/G(O) subunit gamma-13 [K04547]
- gngt1 (125274977): guanine nucleotide-binding protein G(T) subunit gamma-T1 [K04548]
- gngt2b (125256008): guanine nucleotide-binding protein G(I)/G(S)/G(O) subunit gamma-T2 [K04549]
- gngt2a (125272896): guanine nucleotide-binding protein G(I)/G(S)/G(O) subunit gamma-T2 [K04549]
- calcr (125274975): calcitonin gene-related peptide type 1 receptor isoform X1 [K04576]
- crhr1 (125272492): corticotropin-releasing factor receptor 1 [K04578]
- crhr2 (125250308): corticotropin-releasing factor receptor 2 [K04579]
- gipr (125249570): gastric inhibitory polypeptide receptor [K04580]
- gcgra (125255016): glucagon receptor isoform X1 [K04583]
- gcgrb (125271357): glucagon receptor [K04583]
- ghrhrl (125259532): growth hormone releasing hormone receptor, like [K04584]
- pth1r (125250306): parathyroid hormone/parathyroid hormone-related peptide receptor [K04585]
- pth3r (125255929): parathyroid hormone 3 receptor [K04585]
- vipr1a (125250570): vasoactive intestinal polypeptide receptor [K04589]
- ghrhra (125251704): growth hormone releasing hormone receptor a [K04589]
- ghrhr2 (125255205): growth hormone releasing hormone receptor 2 [K04589]
- vipr1b (125257810): vasoactive intestinal polypeptide receptor 1b [K04589]
- ghrhrb (125273992): vasoactive intestinal polypeptide receptor 1 [K04589]
- vipr2 (125258013): vasoactive intestinal polypeptide receptor 2 [K04590]
- gnai1 (125246241): guanine nucleotide-binding protein G(i) subunit alpha [K04630]
- gnaia (125247215): guanine nucleotide-binding protein G(i) subunit alpha [K04630]
- gnai2a (125256571): guanine nucleotide-binding protein G(i) subunit alpha [K04630]
- gnai2b (125273617): guanine nucleotide-binding protein G(i) subunit alpha [K04630]
- gnai3 (125279832): guanine nucleotide-binding protein G(i) subunit alpha [K04630]
- gnas (125273564): guanine nucleotide-binding protein G(s) subunit alpha isoform X1 [K04632]
- gnaq (125267894): guanine nucleotide-binding protein G(q) subunit alpha [K04634]
- gna11b (125249962): guanine nucleotide-binding protein subunit alpha-11b isoform X1 [K04635]
- gna11a (125263822): guanine nucleotide-binding protein subunit alpha-11a isoform X1 [K04635]
- gna14 (125267891): guanine nucleotide-binding protein subunit alpha-14 [K04636]
- gna14a (125280439): guanine nucleotide-binding protein subunit alpha-14 [K04636]
- 125263824: guanine nucleotide-binding protein subunit alpha-15 [K04637]
- gna13a (125255403): guanine nucleotide-binding protein subunit alpha-13a [K04639]
- gna13b (125271647): guanine nucleotide-binding protein subunit alpha-13b [K04639]
- amh (125263796): anti-mullerian hormone [K04665]
- bmpr1ab (125255761): LOW QUALITY PROTEIN: bone morphogenetic protein receptor, type IAb [K04673; EC 2.7.11.30]
- bmpr1aa (125276827): LOW QUALITY PROTEIN: bone morphogenetic protein receptor, type IAa [K04673; EC 2.7.11.30]
- acvr1l (125250392): activin receptor type-1 isoform X1 [K04675; EC 2.7.11.30]
- 125258943: activin receptor type-1-like isoform X1 [K04675; EC 2.7.11.30]
- smad1 (125272072): mothers against decapentaplegic homolog 1 [K04676]
- stat3 (125279525): signal transducer and activator of transcription 3 isoform X1 [K04692]
- mchr2a (125244254): melanin-concentrating hormone receptor 2 [K05054]
- mchr2b (125258976): melanin-concentrating hormone receptor 2 [K05054]
- lepr (125273967): leptin receptor [K05062]
- epor (125262172): erythropoietin receptor [K05079]
- ghrb (125253098): growth hormone receptor [K05080]
- ghra (125279662): growth hormone receptor [K05080]
- prlra (125252086): prolactin receptor [K05081]
- mpl (125274006): thrombopoietin receptor [K05082]
- igf1ra (125253737): insulin-like growth factor 1a receptor isoform X1 [K05087; EC 2.7.10.1]
- igf1rb (125264449): insulin-like growth factor 1b receptor isoform X1 [K05087; EC 2.7.10.1]
- ccka (125243528): cholecystokinin [K05226]
- cckb (125275365): cholecystokinin [K05226]
- pomca (125269085): proopiomelanocortin [K05228]
- pomcb (125278424): proopiomelanocortin [K05228]
- pmch (125244976): pro-melanin-concentrating hormone [K05229]
- sst1.2 (125248525): somatostatin [K05237]
- sst1.1 (125248928): somatostatin [K05237]
- sst5 (125265515): somatostatin [K05237]
- avp (125279724): vasopressin-neurophysin 2-copeptin [K05242]
- oxt (125267859): oxytocin-neurophysin 1 [K05243]
- 125279436: oxytocin-neurophysin 1 [K05243]
- hcrt (125250350): hypocretin (orexin) neuropeptide [K05246]
- fshb (125264123): follitropin subunit beta [K05250]
- 125260140: thyrotropin subunit beta [K05251]
- tshba (125273237): thyrotropin subunit beta [K05251]
- gnrh2 (125252739): gonadotropin-releasing hormone [K05252]
- gnrh3 (125268563): gonadotropin-releasing hormone [K05252]
- trh (125280663): thyrotropin-releasing hormone [K05253]
- ghrl (125273782): ghrelin [K05254]
- crha (125250575): corticotropin-releasing hormone [K05256]
- crhb (125257630): corticotropin-releasing hormone [K05256]
- ucn3l (125245058): urocortin 2/3 [K05257]
- gcga (125263670): glucagon [K05259]
- gcgb (125270765): glucagon [K05259]
- ghrh (125255534): growth hormone-releasing hormone [K05260]
- pth1a (125248056): parathyroid hormone [K05261]
- pth1b (125265789): parathyroid hormone [K05261]
- vipb (125256383): vasoactive intestinal peptide [K05264]
- 125276430: vasoactive intestinal peptide [K05264]
- mlnr (125249678): LOW QUALITY PROTEIN: growth hormone secretagogue receptor type 1 [K05266]
- prlh2 (125257948): prolactin-releasing peptide [K05269]
- prlh (125270434): prolactin-releasing peptide [K05269]
- lepb (125246253): leptin [K05424]
- lepa (125254201): leptin [K05424]
- epob (125259984): erythropoietin [K05437]
- epoa (125265582): erythropoietin [K05437]
- smtla (125254224): growth hormone [K05438]
- gh1 (125272631): growth hormone [K05438]
- prl2 (125245545): prolactin [K05439]
- igf1 (125245042): insulin-like growth factor I isoform X1 [K05459]
- thrab (125255904): thyroid hormone receptor alpha isoform X1 [K05547]
- thraa (125271088): thyroid hormone receptor alpha-A isoform X1 [K05547]
- src (125260602): LOW QUALITY PROTEIN: proto-oncogene tyrosine-protein kinase Src [K05704; EC 2.7.10.2]
- drd6b (125255255): D(5)-like dopamine receptor [K05840]
- drd7 (125266510): dopamine receptor D7 [K05840]
- drd5a (125267399): D(1B) dopamine receptor [K05840]
- 125268737: D(1C) dopamine receptor [K05840]
- 125271455: D(1) dopamine receptor [K05840]
- plcb3 (125265626): 1-phosphatidylinositol 4,5-bisphosphate phosphodiesterase beta-3 isoform X1 [K05858; EC 3.1.4.11]
- plcb2 (125269274): LOW QUALITY PROTEIN: 1-phosphatidylinositol 4,5-bisphosphate phosphodiesterase beta-2 [K05858; EC 3.1.4.11]
- 125269307: 1-phosphatidylinositol 4,5-bisphosphate phosphodiesterase beta-1 [K05858; EC 3.1.4.11]
- plcb4a (125269308): 1-phosphatidylinositol 4,5-bisphosphate phosphodiesterase beta-4 isoform X1 [K05858; EC 3.1.4.11]
- plcb1l (125278656): 1-phosphatidylinositol 4,5-bisphosphate phosphodiesterase beta-1 [K05858; EC 3.1.4.11]
- plcb4b (125278657): 1-phosphatidylinositol 4,5-bisphosphate phosphodiesterase beta-4 isoform X1 [K05858; EC 3.1.4.11]
- itgav (125270057): integrin alpha-V [K06487]
- itgb3b (125255457): integrin beta-3b [K06493]
- itgb3a (125278834): integrin beta-3a [K06493]
- thpo (125251557): thrombopoietin [K06854]
- irs4a (125252736): insulin receptor substrate 2-A [K07187]
- irs4b (125265406): insulin receptor substrate 2-B isoform X1 [K07187]
- irs2b (125269983): insulin receptor substrate 2 [K07187]
- irs2a (125272323): insulin receptor substrate 2a [K07187]
- adipoqb (125251989): adiponectin [K07296]
- adipoqa (125257980): adiponectin [K07296]
- adipor2 (125244574): adiponectin receptor [K07297]
- adipor1a (125256123): adiponectin receptor [K07297]
- adipor1b (125279727): adiponectin receptor [K07297]
- stk11 (125250627): serine/threonine-protein kinase STK11 [K07298; EC 2.7.11.1]
- prkg1b (125254981): cGMP-dependent protein kinase 1 isoform X1 [K07376; EC 2.7.11.12]
- prkg1a (125277225): cGMP-dependent protein kinase 1a isoform X1 [K07376; EC 2.7.11.12]
- gnb3a (125244059): guanine nucleotide-binding protein G(I)/G(S)/G(T) subunit beta-3 [K07825]
- gnb3b (125275782): guanine nucleotide-binding protein G(I)/G(S)/G(T) subunit beta-3 [K07825]
- gng2 (125276539): guanine nucleotide-binding protein G(I)/G(S)/G(O) subunit gamma-2 [K07826]
- rapgef3 (125259848): Rap guanine nucleotide exchange factor 3 [K08014]
- 125245552: islet amyloid polypeptide [K08039]
- adcy1b (125251308): adenylate cyclase type 1b [K08041; EC 4.6.1.1]
- adcy1a (125279119): adenylate cyclase type 1 [K08041; EC 4.6.1.1]
- adcy2a (125242992): adenylate cyclase type 2 isoform X1 [K08042; EC 4.6.1.1]
- adcy2b (125274762): adenylate cyclase type 2b isoform X1 [K08042; EC 4.6.1.1]
- adcy3a (125243356): adenylate cyclase type 3 isoform X1 [K08043; EC 4.6.1.1]
- 125278498: adenylate cyclase type 3-like [K08043; EC 4.6.1.1]
- 125264290: adenylate cyclase type 4-like [K08044; EC 4.6.1.1]
- adcy5 (125270200): adenylate cyclase type 5 isoform X1 [K08045; EC 4.6.1.1]
- adcy6a (125259558): adenylate cyclase type 6 isoform X1 [K08046; EC 4.6.1.1]
- adcy6b (125260716): adenylate cyclase type 6 [K08046; EC 4.6.1.1]
- adcy7 (125265058): adenylate cyclase type 7 isoform X1 [K08047; EC 4.6.1.1]
- adcy8 (125250700): adenylate cyclase type 8 isoform X1 [K08048; EC 4.6.1.1]
- si:ch211-132f19.7 (125269091): adenylate cyclase type 8 [K08048; EC 4.6.1.1]
- si:dkey-206f10.1 (125278420): adenylate cyclase type 8 isoform X1 [K08048; EC 4.6.1.1]
- adcy9b (125262387): adenylate cyclase type 9 [K08049; EC 4.6.1.1]
- adcy9a (125263713): adenylate cyclase type 9 [K08049; EC 4.6.1.1]
- slc16a10 (125278903): MFS transporter, MCT family, solute carrier family 16 (monocarboxylic acid transporters), member 10 [K08187]
- slc16a2 (125266862): MFS transporter, MCT family, solute carrier family 16 (monocarboxylic acid transporters), member 2 [K08231]
- thrb (125275499): thyroid hormone receptor beta isoform X1 [K08362]
- 125257636: receptor activity-modifying protein 1-like isoform X1 [K08447]
- ramp1 (125270281): receptor activity-modifying protein 1 [K08447]
- ramp2 (125271847): receptor activity-modifying protein 2 [K08448]
- 125252600: receptor activity-modifying protein 3-like isoform X1 [K08449]
- lhb (125277460): lutropin subunit beta [K08521]
- cga (125268196): glycoprotein hormones alpha chain [K08522]
- esr1 (125277891): LOW QUALITY PROTEIN: estrogen receptor [K08550]
- esr2b (125277318): LOW QUALITY PROTEIN: estrogen receptor 2b [K08551]
- esr2a (125277984): estrogen receptor 2a isoform X1 [K08551]
- appl1 (125256542): DCC-interacting protein 13-alpha isoform X1 [K08733]
- slco1c1 (125244686): solute carrier organic anion transporter family, member 1C [K08747]
- slco1d1 (125244788): solute carrier organic anion transporter family, member 1C [K08747]
- slco1e1 (125245553): solute carrier organic anion transporter family, member 1C [K08747]
- agt (125276874): angiotensinogen [K09821]
- stat5b (125255293): LOW QUALITY PROTEIN: signal transducer and activator of transcription 5B [K11224]
- stat5a (125279545): signal transducer and activator of transcription 5A [K11224]
- gucy2cb (125255424): guanylyl cyclase C isoform X1 [K12320; EC 4.6.1.2]
- gucy2ca (125262712): guanylyl cyclase C [K12320; EC 4.6.1.2]
- npr1b (125243570): atrial natriuretic peptide receptor 1 [K12323; EC 4.6.1.2]
- npr1a (125274726): atrial natriuretic peptide receptor 1 [K12323; EC 4.6.1.2]
- 125252665: atrial natriuretic peptide receptor 1-like isoform X1 [K12324; EC 4.6.1.2]
- 125260715: atrial natriuretic peptide receptor 1-like [K12324; EC 4.6.1.2]
- npr2 (125268014): atrial natriuretic peptide receptor 2 [K12324; EC 4.6.1.2]
- npr3 (125267021): atrial natriuretic peptide clearance receptor [K12325]
- 125247289: calcitonin-like isoform X1 [K12332]
- calca (125264641): calcitonin/calcitonin-related polypeptide, alpha isoform X1 [K12332]
- nppa (125280034): natriuretic peptides A [K12334]
- 125251555: C-type natriuretic peptide 4-like [K12336]
- nppcl2 (125260773): C-type natriuretic peptide 2 [K12336]
- nppc (125262864): C-type natriuretic peptide [K12336]
- nppal (125279962): natriuretic peptide A-like [K12336]
- nos1 (125267321): nitric oxide synthase, brain [K13240; EC 1.14.13.39]
- bmpr1bb (125262547): bone morphogenetic protein receptor, type IBb [K13578; EC 2.7.11.30]
- bmpr1ba (125267240): bone morphogenetic protein receptor type-1B [K13578; EC 2.7.11.30]
- igf2b (125247366): insulin-like growth factor 2b [K13769]
- igf2a (125265136): insulin-like growth factor 2a [K13769]
- si:ch211-254p10.2 (125243114): solute carrier family 40 (iron-regulated transporter), member 1 [K14685]
- slc40a1 (125270608): solute carrier family 40 (iron-regulated transporter), member 1 [K14685]
- 125248556: ferroxidase HEPHL1-like [K14735; EC 1.16.3.1]
- 125249388: ferroxidase HEPHL1-like isoform X1 [K14735; EC 1.16.3.1]
- hephl1b (125260376): ferroxidase HEPHL1 [K14735; EC 1.16.3.1]
- pdyn (125259762): proenkephalin B (prodynorphin) [K15840]
- irs1 (125248458): insulin receptor substrate 1-B isoform X1 [K16172]
- smad5 (125258916): mothers against decapentaplegic homolog 5 [K16790]
- smad9 (125262739): mothers against decapentaplegic homolog 9 [K16791]
- dio2 (125268512): type II iodothyronine deiodinase [K17904; EC 1.21.99.4]
- prkg2 (125266993): cGMP-dependent protein kinase 2 [K19477; EC 2.7.11.12]
- 125276687: cGMP-dependent protein kinase 2 [K19477; EC 2.7.11.12]
- prkg3 (125277724): cGMP-dependent protein kinase 1 [K19477; EC 2.7.11.12]
- pthlha (125245640): parathyroid hormone-related hormone [K22608]
- pthlhb (125247057): parathyroid hormone-related hormone [K22608]
- pth4 (125263046): parathyroid hormone-related hormone [K22608]
- hamp (125244024): hepcidin [K23106]
- ucn1 (125278363): urocortin [K23142]
- 125257132: guanylate cyclase activator 2 [K25556]
- si:ch211-220m17.5 (125257135): guanylate cyclase activator 2 [K25556]
